# Two-component system - Cellulomonas palmilytica
KEGG pathway cpal02020
Organism: Cellulomonas palmilytica (Prokaryotes > Bacteria > Actinomycetota > Cellulomonas)
Derived from the reference map by orthology, which does not show that the pathway is active here.
Class: Environmental Information Processing > Signal transduction

Interactions and regulation (reference wiring, genes placed by orthology):
* Key: -> activation, -| inhibition, => induced expression, =| repressed expression, --- binding, -+- dissociation, ..> indirect effect, -/- lost interaction, ... state change.
* Orthophosphate is linked to F1D97_05505 [senX3] (relation type not given)
* F1D97_05505 [senX3] -> F1D97_05510 [regX3] (phosphorylation)
* F1D97_05510 [regX3] => pstS; F1D97_05505 [senX3]
* CO is linked to F1D97_14245 [devS] (relation type not given)
* F1D97_14245 [devS] -> F1D97_14270 [devR] (phosphorylation)
* Nitric oxide is linked to F1D97_14245 [devS] (relation type not given)
* F1D97_14490 [mtrB] -> F1D97_14495 [mtrA] (phosphorylation)
* F1D97_14495 [mtrA] => dnaA
* F1D97_09535 [glnD] -> F1D97_09530 [glnB]

Genes:
* F1D97_05505: two-component sensor histidine kinase [K07768; EC 2.7.13.3]
* F1D97_05510: response regulator transcription factor [K07776]
* pstS (F1D97_05515): phosphate ABC transporter substrate-binding protein PstS [K02040]
* F1D97_09615: FliA/WhiG family RNA polymerase sigma factor [K02405]
* F1D97_10540: COX15/CtaA family protein [K02259; EC 1.17.99.9]
* F1D97_07310: trypsin-like peptidase domain-containing protein [K08372; EC 3.4.21.-]
* F1D97_16720: trypsin-like peptidase domain-containing protein [K08372; EC 3.4.21.-]
* F1D97_14490: HAMP domain-containing histidine kinase [K07654; EC 2.7.13.3]
* F1D97_14495: response regulator transcription factor [K07670]
* dnaA (F1D97_03330): chromosomal replication initiator protein DnaA [K02313]
* F1D97_03520: VanW family protein [K18346]
* F1D97_17065: NAD-dependent malic enzyme [K00027; EC 1.1.1.38]
* F1D97_02375: nitrate reductase subunit alpha [K00370; EC 1.7.5.1, 1.7.99.-]
* narI (F1D97_02360): respiratory nitrate reductase subunit gamma [K00374; EC 1.7.5.1, 1.7.99.-]
* narJ (F1D97_02365): nitrate reductase molybdenum cofactor assembly chaperone [K00373]
* F1D97_14245: GAF domain-containing protein [K07682; EC 2.7.13.3]
* F1D97_14270: response regulator transcription factor [K07695]
* F1D97_08515: hypothetical protein [K02651]
* F1D97_08500: CpaF family protein [K02283; EC 7.4.2.8]
* F1D97_17045: TadA family conjugal transfer-associated ATPase [K02283; EC 7.4.2.8]
* F1D97_08505: type II secretion system F family protein [K12510]
* F1D97_17040: type II secretion protein F [K12510]
* F1D97_08510: type II secretion system F family protein [K12511]
* F1D97_17035: type II secretion system F family protein [K12511]
* F1D97_09535: HD domain-containing protein [K00990; EC 2.7.7.59]
* F1D97_09530: P-II family nitrogen regulator [K04751]
* glnA (F1D97_13000): type I glutamate--ammonia ligase [K01915; EC 6.3.1.2]
* F1D97_13130: glutamine synthetase [K01915; EC 6.3.1.2]
* F1D97_00405: acetyl-CoA C-acetyltransferase [K00626; EC 2.3.1.9]
* F1D97_11150: prepilin-type N-terminal cleavage/methylation domain-containing protein [K02650]
* F1D97_00990: Crp/Fnr family transcriptional regulator [K10914]
* F1D97_14225: cytochrome ubiquinol oxidase subunit I [K00425; EC 7.1.1.7]
* cydB (F1D97_14230): cytochrome d ubiquinol oxidase subunit II [K00426; EC 7.1.1.7]
* F1D97_04140: low molecular weight phosphotyrosine protein phosphatase [K25307; EC 3.1.3.48]
* F1D97_05945: low molecular weight phosphatase family protein [K25307; EC 3.1.3.48]
* wecB (F1D97_14610): UDP-N-acetylglucosamine 2-epimerase (non-hydrolyzing) [K01791; EC 5.1.3.14]
* F1D97_00230: glycoside hydrolase family 6 protein [K01179; EC 3.2.1.4]
* F1D97_00245: glycoside hydrolase family 6 protein [K01179; EC 3.2.1.4]
* F1D97_00255: glycoside hydrolase family 6 protein [K01179; EC 3.2.1.4]
* F1D97_02055: cellulase family glycosylhydrolase [K01179; EC 3.2.1.4]
* F1D97_03230: glycoside hydrolase family 9 protein [K01179; EC 3.2.1.4]
* F1D97_09740: glycoside hydrolase family 9 protein [K01179; EC 3.2.1.4]
* F1D97_11585: cellulase family glycosylhydrolase [K01179; EC 3.2.1.4]
* F1D97_11580: glycoside hydrolase family 6 protein [K19668; EC 3.2.1.91]
